Organism: Frankia canadensis. Proteins placed by automatic annotation (unreviewed entries).

Sub-pathway: CDP-diacylglycerol from sn-glycerol 3-phosphate
Step 3 of 3: phosphatidate cytidylyltransferase (EC 2.7.7.41). Genes: FRACA_890009 (A0A2I2L238)
  a 1,2-diacyl-sn-glycero-3-phosphate + CTP + H(+) = a CDP-1,2-diacyl-sn-glycerol + diphosphate [RHEA:16229]

Pathway: CDP-diacylglycerol biosynthesis (phospholipid metabolism) in Frankia canadensis.
